Organism: Castellaniella defragrans 65Phen, genome GCF_000612685.1 (Betaproteobacteria); 8 of 12 orthologous groups of one pathway present.

- RlmE, 23S rRNA U2552 (ribose-2'-O)-methylase RlmE/FtsJ (COG0293; EC 2.1.1.166): BN940_RS04280 (WP_052355597.1, 234 aa)
- RlmH, 23S rRNA pseudoU1915 N3-methylase RlmH (COG1576; EC 2.1.1.177): BN940_RS11795 (WP_043683295.1, 156 aa)
- RlmJ, 23S rRNA A2030 N6-methylase RlmJ (COG2961; EC 2.1.1.266): BN940_RS08490 (WP_084330587.1, 325 aa)
- RlmL, 23S rRNA G2445 N2-methylase RlmL (COG0116; EC 2.1.1.173): BN940_RS05500 (WP_043681009.1, 570 aa)
- RlmN, 23S rRNA A2503 and tRNA A37 adenine C2-methylase RlmN (COG0820; EC 2.1.1.192): BN940_RS08025 (WP_043681911.1, 383 aa)
- RlhA, 23S rRNA C2501 and tRNA U34 5'-hydroxylation protein RlhA/YrrN/YrrO (COG0826): BN940_RS07520 (WP_084330569.1, 351 aa), BN940_RS07525 (WP_084330570.1, 317 aa)
- RluA, 23S rRNA- or tRNA-specific pseudouridine synthase RluA (COG0564; EC 5.4.99.28;EC 5.4.99.29): BN940_RS05130 (WP_043680861.1, 324 aa), BN940_RS12370 (WP_043683495.1, 325 aa)
- YhaM, 23S rRNA maturation 3'-5' exoribonuclease YhaM (COG3481): BN940_RS15465 (WP_043684426.1, 614 aa)
Not found in this genome: RlmF (COG3129), RlmK (COG1092), RlmM (COG2933), MrnC (COG1939)

Pathway or system: 23S rRNA modification.
